EMBL GEMs Bacillus okuhidensis DSM 13666: Nucleotides
Organism: Bacillus okuhidensis DSM 13666
3 reactions and 3 genes.
The model file names no subsystems; reactions are grouped by the subsystem or pathway that their identifiers have in BiGG, VMH, KEGG or MetaCyc, so a group may be only a fragment of its pathway.

1. Adenylate kinase (d form) (ADKd)
   DAMP + DATP ⇌ 2 DADP  (cytosol)
   Genes: FED51_RS00935 [WP_010896338_1]

2. Nucleoside-diphosphate kinase (ATP dIDP) (NDPK10), EC 2.7.4.6
   ATP + DIDP → ADP + DITP  (cytosol)
   Genes: WP_053431357.1

3. Sulfate adenylyltransferase (SADT), EC 2.7.7.4
   ATP + H+ + Sulfate → Adenosine 5'-phosphosulfate + Diphosphate  (cytosol)
   Genes: sat [WP_053431452_1]